Prkcz
Organism: Rattus norvegicus (translated from human by orthology)
Identifier: P09217
Protein name: Protein kinase C zeta type

Regulation collected from pathway and interaction resources:
Pdpk1 activates Prkcz [Cui2007, ELM, HINT, HPRD, HPRD-phos, InnateDB, LMPID, Lit-BM-17, NCI-PID, PhosphoPoint, PhosphoSite, Reactome, SIGNOR, SPIKE, Wang, dbPTM, iPTMnet, phosphoELM; PMID 10764742, 10357815, 11781095, 9748166, 11222751, 14500673, 18691976, 10075713, 12887331, 16051884, 17335005, 11141077, 14604996, 16189514, 20332120, 9768361]
Prkcz (Protein kinase C zeta type) activates Prkcz [HINT, HPRD, HPRD-phos, InnateDB, NetPath, PhosphoSite, SIGNOR, iPTMnet, phosphoELM; PMID 11078718, 15665819, 17639074, 19920073, 21624955, 21911421, 7588787, 8375396, 18669648, 9748166, 10747026, 15526032, 8765021, 11141077]
Pard6a activates Prkcz [ACSN, DOMINO, HINT, HPRD, InnateDB, IntAct, Lit-BM-17, SPIKE, Wang; PMID 10873802, 10934475, 10954424, 17350623, 11260256, 12813044, 14676191, 15254234, 17057644, 25852190, 33961781, 17335965, 16189514]
Pard6b activates Prkcz [ACSN, HINT, HPRD, HuRI, InnateDB, IntAct, Lit-BM-17, SPIKE, Wang; PMID 10873802, 10934475, 10954424, 11260256, 12887891, 14676191, 25852190, 32707033, 33961781, 27107012, 32296183, 26186194, 17145710]
Pard6g activates Prkcz [ACSN, HINT, HPRD, IntAct, Lit-BM-17, SPIKE, Wang; PMID 10873802, 10934475, 10954424, 11260256, 14676191, 17057644, 25852190, 32707033, 33961781]
Akt1 (RAC-alpha serine/threonine-protein kinase) acts on Prkcz [BioGRID, HINT, HPRD, InnateDB, PhosphoPoint, SPIKE; PMID 10085094, 18353613, 18650932, 11723139, 14560023, 11585925, 16189514]
Pdk1 activates Prkcz [HPRD, Kinexus, PhosphoSite, RLIMS-P, Wang, phosphoELM; PMID 10075713, 11222751, 18691976, 9748166, 9768361]
Akt3 acts on Prkcz [HPRD, InnateDB, Lit-BM-17, PhosphoPoint, SPIKE; PMID 12162751, 9305920, 9512493, 25241761]
Cdc42 activates Prkcz [HPRD, InnateDB, TCRcuration, Wang; PMID 10733591, 10873802, 17353362, 23109003]
Prkca acts on Prkcz [HPRD, NetworKIN, PhosphoPoint, Reactome; PMID 10339425, 12162751, 8856079, 17570479]
Ywhab (14-3-3 protein beta/alpha) activates Prkcz [HINT, HPRD, Lit-BM-17, SPIKE, SignaLink3; PMID 10620507, 21900206, 16189514, 23331499]
Ywhaz (14-3-3 protein zeta/delta) activates Prkcz [HINT, SignaLink3; PMID 10620507, 12893243, 23331499]
Pik3cg activates Prkcz [InnateDB, NetPath, Wang; PMID 16527821, 8765021]
Prkcd acts on Prkcz [HPRD, PhosphoPoint, Reactome; PMID 11381116, 12162751]
Src (Proto-oncogene tyrosine-protein kinase Src) activates Prkcz [HPRD, SPIKE, Wang; PMID 10527887, 16189514]
A0A8I6AM23 activates Prkcz [HPRD, NetPath, SPIKE, Wang; PMID 15526032]
A6I2C5 activates Prkcz [NetPath, Wang; PMID 8765021]
A6I5C4 activates Prkcz [InnateDB, Wang; PMID 17408603]
Grb14 activates Prkcz [HPRD, Wang; PMID 12242277]
Lrrc4 (Leucine-rich repeat-containing protein 4) acts on Prkcz [Cellinker; PMID 25948265]
Pik3ca (Phosphatidylinositol 4,5-bisphosphate 3-kinase catalytic subunit alpha isoform) activates Prkcz [NetPath, Wang; PMID 8765021]
Pik3cd activates Prkcz [NetPath, Wang; PMID 8765021]
Ppp2ca (Serine/threonine-protein phosphatase 2A catalytic subunit alpha isoform) inhibits Prkcz [BioGRID, Wang; PMID 29491746]
Ppp2cal1 inhibits Prkcz [BioGRID, Wang; PMID 29491746]
Signalling regulators without a cited paper, each inhibits Prkcz: A0A0G2JWY9, A0A8I6AVF8, A6J802, Pkn2, Ppp2cb, Ppp2r1a, Ppp2r1b, Ppp2r2b, Ppp2r2d, Snca [Wang]
Signalling regulators without a cited paper, each activates Prkcz: A0A8I6G4B8, A0A8I6GI01, A6H9Q3, A6HDW9, A6I681, A6J6G1, A6J6U1, A6JZ71, Cxcl12, Grb2, Il2, Il2ra, Il2rb, Il2rg, Ins1, Insr, Jak3, Lck, Pik3r2, Pik3r5, Prkab1, Rock1, Rock2, Shc2, Vegfc, Vegfd [Wang]
A0A8I5ZMQ8 regulates transcription of Prkcz [PAZAR, ReMap, DoRothEA confidence B; PMID 20219941, 21795385]
A6JNT8 regulates transcription of Prkcz [PAZAR; PMID 19505939]
Nr1i2 (Nuclear receptor subfamily 1 group I member 2) induces transcription of Prkcz [HTRI, HTRIdb, DoRothEA confidence D; PMID 19129222]
Phosphorylation at Ser113 by Prkcz [PhosphoSite]
Phosphorylation at Ser186 by Prkcz [PhosphoSite]
Phosphorylation at Thr227 by Pdpk1 [HPRD, KEA; PMID 10357815, 11222751, 14500673, 18691976, 9748166]
Phosphorylation at Thr377 by Prkcz [HPRD, KEA; PMID 18669648, 9748166]
Phosphorylation at Thr410 by Pdpk1 [HPRD, KEA, NCI-PID, PhosphoSite, Reactome, SIGNOR, dbPTM, phosphoELM; PMID 10357815, 11222751, 14500673, 18691976, 9748166, 11141077, 14604996, 20332120, 9768361, 10075713]; Pdk1 [HPRD, KEA, PhosphoSite, RLIMS-P, phosphoELM; PMID 10075713, 11222751, 18691976, 9748166, 9768361]; Pdpk1 [PhosphoSite, SIGNOR; PMID 11141077]
Phosphorylation at Thr560 by Prkcz [BEL-Large-Corpus, HPRD, KEA, PhosphoSite, RLIMS-P, Reactome, SIGNOR, phosphoELM; PMID 18669648, 9748166, 11141077, 15665819, 7744003]; Pdpk1 [PhosphoSite]
Binding partners, no direction known: AABR07006111.1 [InnateDB, Lit-BM-17, SPIKE; PMID 17057644, 25241761]; F11r [InnateDB, Lit-BM-17, SPIKE; PMID 17057644, 25241761]; Hsp90aa1 [Lit-BM-17, SPIKE; PMID 20936779, 22939624]; Prkci [HINT, IntAct, SPIKE; PMID 11260256, 24375676, 25852190, 32707033, 33961781, 17145710]; Prkcq [InnateDB, Lit-BM-17, SPIKE; PMID 17588663]; Vhl [BioGRID, DOMINO, SPIKE; PMID 17101696, 17350623]